Purine salvage in Phormidium yuhuli AB48

Genome GCF_023983615.1 (Cyanobacteriota); 3 of 5 orthologous groups present.

- XapA, Purine nucleoside phosphorylase (COG0005; EC 2.4.2.1): NEA10_RS15120 (WP_252661982.1, 294 aa)
  (1) a purine D-ribonucleoside + phosphate = a purine nucleobase + alpha-D-ribose 1-phosphate. (2) a purine 2'-deoxy-D-ribonucleoside + phosphate = a purine nucleobase + 2-deoxy-alpha-D-ribose 1-phosphate
- Apt, Adenine/guanine phosphoribosyltransferases (COG0503; EC 2.4.2.7): NEA10_RS06370 (WP_252664487.1, 170 aa)
  AMP + diphosphate = 5-phospho-alpha-D-ribose 1-diphosphate + adenine
- Hpt1, Hypoxanthine phosphoribosyltransferase (COG2236; EC  2.4.2.8;EC 2.4.2.22): NEA10_RS07175 (WP_252664646.1, 168 aa)
  IMP + diphosphate = hypoxanthine + 5-phospho-alpha-D-ribose 1-diphosphate; XMP + diphosphate = xanthine + 5-phospho-alpha-D-ribose 1-diphosphate
Not found in this genome: DeoD (COG0813), HptA (COG0634)
